One subsystem of EMBL GEMs Sporosarcina koreensis S K12, a genome-scale metabolic model of Sporosarcina koreensis S K12: 6 reactions and 6 genes.
The model file names no subsystems; reactions are grouped by the subsystem or pathway that their identifiers have in BiGG, VMH, KEGG or MetaCyc, so a group may be only a fragment of its pathway.

1. Acetyl CoA C acyltransferase  decanoyl CoA, EC 2.3.1.16
   Acetyl-CoA + Decanoyl CoA <-> 3-Oxododecanoyl-CoA + CoA  (cytosol)
   Genes: WP_040285741.1

2. Acetyl CoA C acyltransferase  dodecanoyl CoA
   Acetyl-CoA + Dodecanoyl CoA n C120CoA <-> 3-Oxotetradecanoyl-CoA + CoA  (cytosol)
   Genes: WP_040285741.1

3. Acyl CoA dehydrogenase  2 methylbutnoyl CoA, EC 1.3.99.2
   O2 + 2 2-Methylbutanoyl-CoA -> 2 H2O + 2 Trans-2-Methylbut-2-enoyl-CoA  (cytosol)
   Genes: WP_040285740.1 or WP_040286632.1

4. Acyl CoA dehydrogenase  decanoyl CoA, EC 1.1.1, 1.3.99.3
   NAD+ + Decanoyl CoA <-> Trans-Dec-2-enoyl-CoA + H+ + NADH  (cytosol)
   Genes: WP_040287575.1 or WP_040287576.1

5. Acyl CoA dehydrogenase  dodecanoyl CoA
   NAD+ + Dodecanoyl CoA n C120CoA <-> H+ + NADH + Trans Dodec 2 enoyl CoA  (cytosol)
   Genes: WP_040287575.1 or WP_040287576.1

6. 3 hydroxyacyl CoA dehydrogenase
   NAD+ + 3-Hydroxy-2-methylpropanoate -> H+ + NADH + S Methylmalonate semialdehyde  (cytosol)
   Genes: WP_040285742.1

Subsystem: Lipids